Organism: Brachybacterium nesterenkovii. Proteins placed by automatic annotation (unreviewed entries).

Sub-pathway: ppGpp from GTP
Step 1 of 2: GTP diphosphokinase (EC 2.7.6.5). Genes: FM110_03400 (A0A1X6WXA0)
  GTP + ATP = guanosine 3'-diphosphate 5'-triphosphate + AMP [RHEA:22088]

Pathway: ppGpp biosynthesis (purine metabolism) in Brachybacterium nesterenkovii.
